Proline biosynthesis in Marivirga tractuosa DSM 4126

Genome GCF_000183425.1 (Bacteroidota); 3 of 4 orthologous groups present.

- ProB, Glutamate 5-kinase (COG0263; EC 2.7.2.11): FTRAC_RS17700 (WP_013455654.1, 264 aa)
- ProA, Gamma-glutamyl phosphate reductase (COG0014; EC 1.2.1.41): FTRAC_RS17705 (WP_013455655.1, 399 aa)
- ProC, Pyrroline-5-carboxylate reductase (COG0345; EC 1.5.1.2): FTRAC_RS17695 (WP_041650890.1, 268 aa)
Not found in this genome: OCDMu (COG2423)
